16bestgem Saccharina latissima FEMALE: all-trans-farnesol biosynthesis
Organism: Saccharina latissima
3 reactions and 30 genes.

1. Isopentenyl-diphosphate delta3-delta2-isomerase
   3-methylbut-3-en-1-yl diphosphate <=> prenyl diphosphate  (cytosol)
   Genes: (S_latissima_F_contig275_8566_1) or (S_latissima_F_contig413_11363_1) or (S_latissima_F_contig130_2265_1)

2. prenyltransferase
   prenyl diphosphate + 3-methylbut-3-en-1-yl diphosphate => geranyl diphosphate + diphosphate  (cytosol)
   Genes: (S_latissima_F_contig447_11870_1) or (S_latissima_F_contig1017_165_1) or (S_latissima_F_contig514_12805_1) or (S_latissima_F_contig589_13635_1 and S_latissima_F_contig589_13636_1) or (S_latissima_F_contig378_10725_1) or (S_latissima_F_contig2034_6129_1) or (S_latissima_F_contig275_8566_1) or (S_latissima_F_contig188_5361_1) or (S_latissima_F_contig2191_6718_1) or (S_latissima_F_contig230_7153_1) or (S_latissima_F_contig261_8171_1) or (S_latissima_F_contig568_13421_1) or (S_latissima_F_contig1189_1469_1) or (S_latissima_F_contig158_3981_1) or (S_latissima_F_contig1816_5121_1) or (S_latissima_F_contig14_2946_1) or (S_latissima_F_contig239_7484_1) or (S_latissima_F_contig589_13635_1) or (S_latissima_F_contig2034_6129_1 and S_latissima_F_contig239_7484_1) or (S_latissima_F_contig68_14613_1) or (S_latissima_F_contig69_14705_1) or (S_latissima_F_contig15_3536_1) or (S_latissima_F_contig432_11691_1) or (S_latissima_F_contig441_11810_1) or (S_latissima_F_contig955_17282_1) or (S_latissima_F_contig246_7708_1) or (S_latissima_F_contig1189_1470_1) or (S_latissima_F_contig812_15984_1) or (S_latissima_F_contig585_13605_1) or (S_latissima_F_contig1189_1469_1 and S_latissima_F_contig1189_1470_1)

3. Geranyl-diphosphate:isopentenyl-diphosphate geranyltrans-transferase
   geranyl diphosphate + 3-methylbut-3-en-1-yl diphosphate => (2E,6E)-farnesyl diphosphate + diphosphate  (cytosol)
   Genes: (S_latissima_F_contig2191_6718_1) or (S_latissima_F_contig1816_5121_1) or (S_latissima_F_contig514_12805_1)